Molybdopterin biosynthesis in Candidatus Paracaedibacter acanthamoebae

Genome GCF_000742835.1 (Alphaproteobacteria); 1 of 12 orthologous groups present.

- ThiF, Molybdopterin biosynthesis adenylyltransferase (COG0476; EC 2.7.7.80): ID47_RS07155 (WP_051908736.1, 224 aa)
  [molybdopterin-synthase sulfur-carrier protein]-C-terminal Gly-Gly + ATP + H(+) = [molybdopterin-synthase sulfur-carrier protein]-C-terminal Gly-Gly-AMP + diphosphate
Not found in this genome: ModA (COG0725), ModB (COG4149), ModC (COG4148), MoaA (COG2896), MoaC (COG0315), MoaE (COG0314), MoaD (COG1977), MobA (COG0746), MobB (COG1763), MoeA (COG0303), MoaB (COG0521)
